DUMP biosynthesis in Dankookia rubra

Class: Pyrimidine metabolism. Proteins placed by automatic annotation (unreviewed entries).

Sub-pathway: dUMP from dCTP (dUTP route)
Step 1 of 2: dCTP deaminase (EC 3.5.4.13). Genes: dcd (E2C06_08100, A0A4R5QIU2)
  dCTP + H2O + H(+) = dUTP + NH4(+) [RHEA:22680]
